Glycerophospholipid metabolism in Candida tropicalis (strain ATCC MYA-3404 / T1)
Subsystem of Path2Models BMID000000141934, a genome-scale metabolic model of Candida tropicalis (strain ATCC MYA-3404 / T1). It holds 44 reactions and 35 genes.
The model assigns no subsystems; reactions are grouped by the KEGG pathway of their KEGG reaction, so a group may be only a fragment of its pathway. Arrows are two-way because the pipeline did not curate directions.

1. CDP-diacylglycerol:L-serine 3-phosphatidyltransferase, EC 2.7.8.8
   H(+) + CMP + 3-sn-phosphatidyl-L-serine <-> a CDP-diacylglycerol + L-serine  (intracellular)
   Genes: CHO1

2. CDP-diacylglycerol:myo-inositol 3-phosphatidyltransferase, EC 2.7.8.11
   H(+) + CMP + a 1-phosphatidyl-1D-myo-inositol <-> myo-inositol + a CDP-diacylglycerol  (intracellular)
   Genes: CTRG_04055

3. CTP:phosphatidate cytidyltransferase, EC 2.7.7.41
   H(+) + diphosphate(3-) + a CDP-diacylglycerol <-> H(+) + a 1,2-diacylglycerol-3-phosphate + CTP(3-)  (intracellular)
   Genes: CDS1

4. 1,2-diacyl-sn-glycerol 3-phosphate phosphohydrolase, EC 3.1.3.4, 3.1.3.81
   1,2-diacyl-sn-glycerol + phosphate <-> a 1,2-diacylglycerol-3-phosphate + H2O  (intracellular)
   Genes: SMP2 or CTRG_01144

5. acyl-CoA:1-acyl-sn-glycerol-3-phosphate 2-O-acyltransferase, EC 2.3.1.51
   a 1,2-diacylglycerol-3-phosphate + CoA <-> 1-acyl-sn-glycerol 3-phosphate + acyl-CoA  (intracellular)
   Genes: LPT1 or SLC1 or CTRG_06185

6. acyl-CoA:sn-glycerol-3-phosphate 1-O-acyltransferase, EC 2.3.1.15
   CoA + 1-acyl-sn-glycerol 3-phosphate <-> acyl-CoA + sn-glycerol 3-phosphate(2-)  (intracellular)
   Genes: SCT2 or SCT1

7. Acyl-CoA:glycerone-phosphate O-acyltransferase, EC 2.3.1.42
   CoA + 1-acylglycerone 3-phosphate <-> acyl-CoA + glycerone phosphate  (intracellular)
   Genes: SCT2 or SCT1

8. Acyl-CoA:1-acyl-sn-glycero-3-phosphocholine O-acyltransferase, EC 2.3.1.23, 2.3.1.51
   a 1,2-diacyl-sn-glycero-3-phosphocholine + CoA <-> acyl-CoA + 1-acylglycerophosphocholine  (intracellular)
   Genes: LPT1

9. Phosphatidylcholine 2-acylhydrolase, EC 3.1.1.4
   H(+) + fatty acid anion + 1-acylglycerophosphocholine <-> H(+) + a 1,2-diacyl-sn-glycero-3-phosphocholine + H2O  (intracellular)
   Genes: CTRG_06185

10. Phosphatidylcholine phosphatidohydrolase, EC 3.1.4.4
   H(+) + a 1,2-diacylglycerol-3-phosphate + choline <-> a 1,2-diacyl-sn-glycero-3-phosphocholine + H2O  (intracellular)
   Genes: PLD1

11. S-Adenosyl-L-methionine:phosphatidyl-N-dimethylethanolamine N-methyltransferase, EC 2.1.1.16, 2.1.1.71
   H(+) + a 1,2-diacyl-sn-glycero-3-phosphocholine + S-adenosyl-L-homocysteine <-> S-adenosyl-L-methionine + phosphatidyl-N,N-dimethylethanolamine  (intracellular)
   Genes: OPI3

12. S-Adenosyl-L-methionine:phosphatidyl-N-methylethanolamine N-methyltransferase, EC 2.1.1.16, 2.1.1.71
   H(+) + S-adenosyl-L-homocysteine + phosphatidyl-N,N-dimethylethanolamine <-> S-adenosyl-L-methionine + phosphatidyl-N-methylethanolamine  (intracellular)
   Genes: OPI3

13. S-Adenosyl-L-methionine:phosphatidylethanolamine N-methyltransferase, EC 2.1.1.17
   H(+) + S-adenosyl-L-homocysteine + phosphatidyl-N-methylethanolamine <-> S-adenosyl-L-methionine + sn-glycero-3-phosphoethanolamine zwitterion  (intracellular)
   Genes: CHO2

14. S-adenosyl-L-methionine:1,2-diacyl-sn-glycerol 3-amino-3-carboxypropyltransferase
   H(+) + a diacylglycerolhomoserine + 5'-S-methyl-5'-thioadenosine <-> S-adenosyl-L-methionine + 1,2-diacyl-sn-glycerol  (intracellular)
   Genes: BTA1

15. CTP:1,2-diacyl-sn-glycerol 3-phosphotransferase, EC 2.7.1.174
   H(+) + a 1,2-diacylglycerol-3-phosphate + CDP <-> 1,2-diacyl-sn-glycerol + CTP(3-)  (intracellular)
   Genes: CTRG_01144 or SMP2

16. ATP:1,2-diacylglycerol 3-phosphotransferase, EC 2.7.1.107
   H(+) + a 1,2-diacylglycerol-3-phosphate + ADP <-> ATP + 1,2-diacyl-sn-glycerol  (intracellular)
   Genes: CTRG_01144 or SMP2

17. CTP:choline-phosphate cytidylyltransferase, EC 2.7.7.15
   H(+) + choline phosphate + CTP(3-) <-> H(+) + diphosphate(3-) + CDP-choline(1-)  (intracellular)
   Genes: PCT1

18. CTP:ethanolamine-phosphate cytidylyltransferase, EC 2.7.7.14
   H(+) + diphosphate(3-) + CDP-ethanolamine(1-) <-> H(+) + phosphoethanolamine + CTP(3-)  (intracellular)
   Genes: MUQ1

19. ATP:ethanolamine O-phosphotransferase, EC 2.7.1.82
   H(+) + phosphoethanolamine + ADP <-> ethanolamine + ATP  (intracellular)
   Genes: CTRG_04862

20. Phosphatidylethanolamine phosphatidohydrolase, EC 3.1.4.4
   H2O + sn-glycero-3-phosphoethanolamine zwitterion <-> a 1,2-diacylglycerol-3-phosphate + ethanolamine  (intracellular)
   Genes: PLD1

21. sn-Glycero-3-phosphoethanolamine glycerophosphohydrolase, EC 3.1.4.2, 3.1.4.46
   H2O + sn-glycero-3-phosphoethanolamine zwitterion <-> H(+) + ethanolamine + sn-glycerol 3-phosphate(2-)  (intracellular)
   Genes: CTRG_02805

22. L-1-phosphatidylethanolamine:L-serine phosphatidyltransferase, EC 2.7.8.29
   ethanolamine + 3-sn-phosphatidyl-L-serine <-> sn-glycero-3-phosphoethanolamine zwitterion + L-serine  (intracellular)
   Genes: PSD1 or PSD2

23. Phosphatidylethanolamine 2-acylhydrolase, EC 3.1.1.4
   H2O + sn-glycero-3-phosphoethanolamine zwitterion <-> H(+) + fatty acid anion + 1-acyl-sn-glycero-3-phosphoethanolamine  (intracellular)
   Genes: CTRG_06185

24. 1-Acyl-sn-glycero-3-phosphoethanolamine aldehydohydrolase, EC 3.1.1.5
   H2O + 1-acyl-sn-glycero-3-phosphoethanolamine <-> H(+) + sn-glycero-3-phosphoethanolamine zwitterion + fatty acid anion  (intracellular)
   Genes: PLB4.5 or CTRG_02618 or CTRG_02894 or PLB5 or PLB3

25. L-2-Lysophosphatidylethanolamine aldehydohydrolase, EC 3.1.1.5
   H2O + 2-acyl-sn-glycero-3-phosphoethanolamine <-> sn-glycero-3-phosphoethanolamine zwitterion + fatty acid anion  (intracellular)
   Genes: CTRG_02618

26. R02744, EC 3.1.1.5
   H2O + 2-acylglycerophosphocholine <-> H(+) + L-alpha-glycerophosphocholine + fatty acid anion  (intracellular)
   Genes: CTRG_02618

27. 1-Acyl-sn-glycero-3-phosphocholine acylhydrolase, EC 3.1.1.4, 3.1.1.5
   H2O + 1-acylglycerophosphocholine <-> L-alpha-glycerophosphocholine + fatty acid anion  (intracellular)
   Genes: PLB4.5 or CTRG_02618 or CTRG_02894 or PLB5 or PLB3

28. cardiolipin acylhydrolase, EC 3.1.1.-
   H2O + a cardiolipin <-> H(+) + a monolysocardiolipin + fatty acid anion  (intracellular)
   Genes: CTRG_02994 or CTRG_05183

29. R09037, EC 2.3.1.-
   CoA + a cardiolipin <-> a monolysocardiolipin + acyl-CoA  (intracellular)
   Genes: TAZ1

30. Acyl-CoA:1-acyl-sn-glycero-3-phosphoethanolamine O-acyltransferase, EC 2.3.1.23, 2.3.1.51
   CoA + sn-glycero-3-phosphoethanolamine zwitterion <-> acyl-CoA + 1-acyl-sn-glycero-3-phosphoethanolamine  (intracellular)
   Genes: LPT1

31. acyl-CoA:1-acyl-sn-glycero-3-phosphoinositol O-acyltransferase, EC 2.3.1.-, 2.3.1.51
   CoA + a 1-phosphatidyl-1D-myo-inositol <-> acyl-CoA + 1-acylglycerophosphoinositol  (intracellular)
   Genes: LPT1

32. acyl-CoA:1-acyl-sn-glycero-3-phosphoglycerol O-acyltransferase, EC 2.3.1.-, 2.3.1.51
   CoA + sn-glycerol 3-phosphate(2-) <-> acyl-CoA + 1-acyl-sn-glycero-3-phosphoglycerol  (intracellular)
   Genes: LPT1

33. acyl-CoA:1-acyl-sn-glycero-3-phosphoserine O-acyltransferase, EC 2.3.1.-, 2.3.1.51
   CoA + 3-sn-phosphatidyl-L-serine <-> 1-acyl-sn-glycero-3-phosphoserine + acyl-CoA  (intracellular)
   Genes: LPT1

34. sn-Glycero-3-phosphocholine glycerophosphohydrolase, EC 3.1.4.2, 3.1.4.46
   H2O + L-alpha-glycerophosphocholine <-> H(+) + sn-glycerol 3-phosphate(2-) + choline  (intracellular)
   Genes: CTRG_02805

35. ATP:choline phosphotransferase, EC 2.7.1.32
   H(+) + choline phosphate + ADP <-> ATP + choline  (intracellular)
   Genes: CTRG_02511

36. Phosphocholine phosphohydrolase, EC 2.7.7.15, 3.1.3.75
   H2O + choline phosphate <-> phosphate + choline  (intracellular)
   Genes: CTRG_02511

37. sn-Glycerol-3-phosphate:NAD+ 2-oxidoreductase, EC 1.1.1.261, 1.1.1.8, 1.1.1.94
   H(+) + NADH(2-) + glycerone phosphate <-> sn-glycerol 3-phosphate(2-) + NAD(+)  (intracellular)
   Genes: GPD1 or GPD2

38. sn-Glycerol-3-phosphate:(acceptor) 2-oxidoreductase, EC 1.1.5.3, 1.1.99.5
   H(+) + sn-glycerol 3-phosphate(2-) + FAD <-> H(+) + FADH2 + glycerone phosphate  (intracellular)
   Genes: CTRG_03777

39. CDP-diacylglycerol:sn-glycerol-3-phosphate 3-phosphatidyltransferase, EC 2.7.8.5
   H(+) + CMP + 3-(3-sn-phosphatidyl)-sn-glycerol 1-phosphate <-> a CDP-diacylglycerol + sn-glycerol 3-phosphate(2-)  (intracellular)
   Genes: PEL1

40. CDP-diacylglycerol:phosphatidylglycerol 3-phosphatidyltransferase, EC 2.7.8.-, 2.7.8.5
   H(+) + CMP + a cardiolipin <-> a CDP-diacylglycerol + sn-glycerol 3-phosphate(2-)  (intracellular)
   Genes: CTRG_04284

41. R07390, EC 2.7.8.-
   alditol + a cardiolipin <-> 2 sn-glycerol 3-phosphate(2-)  (intracellular)
   Genes: CTRG_04284

42. Phsophatidyl-L-serine carboxy-lyase, EC 4.1.1.65
   H(+) + 3-sn-phosphatidyl-L-serine <-> CO(2) + sn-glycero-3-phosphoethanolamine zwitterion  (intracellular)
   Genes: PSD1 or PSD2

43. S-adenosylmethionine:diacylglycerylhomoserine N-methyltransferase (diacylglyceryl-N,N,N-trimethylhomoserine-forming)
   3 H(+) + a diacylglyceryl-N,N,N-trimethylhomoserine + 3 S-adenosyl-L-homocysteine <-> a diacylglycerolhomoserine + 3 S-adenosyl-L-methionine  (intracellular)
   Genes: BTA1

44. R02756, EC 1.1.1.101
   H(+) + 1-acylglycerone 3-phosphate + NADPH <-> 1-acyl-sn-glycerol 3-phosphate + NADP(+)  (intracellular)
   Genes: AYR1